Gut microbiome atlas model msp_1947: Glycolysis / Gluconeogenesis
Organism: unclassified Lactobacillus (metagenomic species pangenome msp_1947)
11 reactions.
The model file names no subsystems; reactions are grouped by the subsystem or pathway that their identifiers have in BiGG, VMH, KEGG or MetaCyc, so a group may be only a fragment of its pathway.

reaction | equation | compartment | EC | gene rule | PMID
ATP:oxaloacetate carboxy-lyase (transphosphorylating) | ATP + Oxaloacetate + H+ -> ADP + CO2 + Phosphoenolpyruvate | cytosol | 4.1.1.49 | - | -
(S)-Lactate:NAD+ oxidoreductase | NADH + Pyruvate + H+ -> NAD + L-Lactate | cytosol | 1.1.1.27 | - | -
Ethanol:NAD+ oxidoreductase | NAD + Ethanol <-> NADH + H+ + Acetaldehyde | cytosol | 1.1.1.1, 1.1.1.71 | - | -
ATP:3-phospho-D-glycerate 1-phosphotransferase | ADP + 1,3-Bisphospho-D-glycerate -> ATP + H+ + 3-Phosphoglycerate | cytosol | 2.7.2.3 | - | -
2-Phospho-D-glycerate 2,3-phosphomutase | 2-Phospho-D-glycerate <-> 3-Phosphoglycerate | cytosol | 5.4.2.1, 5.4.2.4 | - | -
ATP:D-glucose 6-phosphotransferase | ATP + beta-D-Glucose -> ADP + beta-D-Glucose 6-phosphate | cytosol | 2.7.1.1, 2.7.1.2 | - | -
alpha-D-Glucose 6-phosphate ketol-isomerase | D-glucose-6-phosphate <-> beta-D-Glucose 6-phosphate | cytosol | 5.1.3.15, 5.3.1.9 | - | -
beta-D-Glucose 6-phosphate ketol-isomerase | beta-D-Glucose 6-phosphate <-> D-fructose-6-phosphate | cytosol | 5.3.1.9 | - | -
acetyl-CoA:enzyme N6-(dihydrolipoyl)lysine S-acetyltransferase | Acetyl-CoA + Dihydrolipoamide <-> CoA + S-Acetyldihydrolipoamide | cytosol | 2.3.1.12 | - | -
pyruvate:thiamin diphosphate acetaldehydetransferase | Pyruvate + TPP + H+ -> CO2 + 2-Hydroxyethyl-ThPP | cytosol | 1.2.4.1, 2.2.1.6, 4.1.1.1 | - | -
2-(alpha-Hydroxyethyl)thiamine diphosphate:lipoamide | Lipoamide + 2-Hydroxyethyl-ThPP -> TPP + S-Acetyldihydrolipoamide | cytosol | 1.2.4.1 | - | -